Acetyl-CoA biosynthesis in Acidihalobacter yilgarnensis

Class: Metabolic intermediate biosynthesis. Proteins placed by automatic annotation (unreviewed entries).

Sub-pathway: acetyl-CoA from acetate
Step 1 of 2: acetate kinase (EC 2.7.2.1). Genes: ackA (BI364_08950, A0A1D8INM8)
  acetate + ATP = acetyl phosphate + ADP [RHEA:11352]
